Organism: Legionella parisiensis. Proteins placed by automatic annotation (unreviewed entries).

Other members. Genes: patA_3 (lpari_03761, A0A1E5JL48), lpari_03760 (A0A1E5JLC2)

Pathway: alginate biosynthesis (glycan biosynthesis) in Legionella parisiensis.
